Lipoprotein biosynthesis (diacylglyceryl transfer) in Staphylococcus massiliensis S46

Class: Protein modification. Proteins placed by automatic annotation (unreviewed entries).

Member: phosphatidylglycerol--prolipoprotein diacylglyceryl transferase (EC 2.5.1.145). Genes: lgt (C273_04810, K9AMA0)
  L-cysteinyl-[prolipoprotein] + a 1,2-diacyl-sn-glycero-3-phospho-(1'-sn-glycerol) = an S-1,2-diacyl-sn-glyceryl-L-cysteinyl-[prolipoprotein] + sn-glycerol 1-phosphate + H(+) [RHEA:56712]
